A KEGG organism pathway
Organism: Nocardioides bizhenqiangii (Prokaryotes > Bacteria > Actinomycetota > Nocardioides)
Derived from the reference map by orthology, which does not show that the pathway is active here.
Only part of this genome's gene assignments is listed here.

Reaction sequence 1 (genes listed for only part of it)
1) D-Glucose 1-phosphate => ADP-glucose. Reaction R00948.
2) ADP-glucose => Amylose. Reaction R02421.
3) Amylose <=> Starch (R02110, EC 2.4.1.18). Catalysed by 1,4-alpha-glucan branching enzyme: glgB (SHK19_07910).
4) Starch => Maltodextrin. Starch + n H2O <=> (n+1) Maltodextrin (R11261, EC 3.2.1.68). Catalysed by isoamylase: glgX (SHK19_07950), glgX (SHK19_19765).
5) Maltodextrin <=> 1-alpha-D-[(1->4)-alpha-D-Glucosyl](n-1)-alpha-D-glucopyranoside (R01824, EC 5.4.99.15). Catalysed by (1->4)-alpha-D-glucan 1-alpha-D-glucosylmutase: treY (SHK19_19760).
6) 1-alpha-D-[(1->4)-alpha-D-Glucosyl](n-1)-alpha-D-glucopyranoside => alpha,alpha-Trehalose. 1-alpha-D-[(1->4)-alpha-D-Glucosyl](n-1)-alpha-D-glucopyranoside + H2O <=> alpha,alpha-Trehalose + Maltodextrin (R11256, EC 3.2.1.141). Catalysed by maltooligosyltrehalose trehalohydrolase: treZ (SHK19_19755).

Further reactions
D-Glucose 1-phosphate => UDP-glucose. UTP + D-Glucose 1-phosphate <=> Diphosphate + UDP-glucose (R00289, EC 2.7.7.9). Catalysed by UTP--glucose-1-phosphate uridylyltransferase: SHK19_02705.
Starch => D-Glucose 1-phosphate. Starch + Orthophosphate <=> Amylose + D-Glucose 1-phosphate (R02111, EC 2.4.1.1). Catalysed by glycogen phosphorylase: glgP (SHK19_07945); 4-alpha-glucanotransferase: malQ (SHK19_03540).
D-Glucose => D-Glucose 6-phosphate. ATP + D-Glucose <=> ADP + D-Glucose 6-phosphate (R00299, EC 2.7.1.2). Catalysed by glucokinase: SHK19_04400, SHK19_13895, SHK19_13900.
alpha,alpha-Trehalose => D-Glucose + beta-D-Glucose 1-phosphate. alpha,alpha-Trehalose + Orthophosphate <=> D-Glucose + beta-D-Glucose 1-phosphate (R02727, EC 2.4.1.64). Catalysed by alpha,alpha-trehalose phosphorylase: SHK19_21480.
D-Glucose 6-phosphate <=> D-Fructose 6-phosphate (R00771, EC 5.3.1.9). Catalysed by glucose-6-phosphate isomerase: pgi (SHK19_12010).
UDP-glucose + D-Glucose 6-phosphate => alpha,alpha'-Trehalose 6-phosphate. UDP-glucose + alpha-D-Glucose 6-phosphate <=> UDP + alpha,alpha'-Trehalose 6-phosphate (R02737, EC 2.4.1.15). Catalysed by trehalose 6-phosphate synthase: SHK19_04030.
alpha,alpha'-Trehalose 6-phosphate => alpha,alpha-Trehalose. alpha,alpha'-Trehalose 6-phosphate + H2O <=> alpha,alpha-Trehalose + Orthophosphate (R02778, EC 3.1.3.12). Catalysed by trehalose 6-phosphate phosphatase: otsB (SHK19_04055).
alpha-Maltose 1-phosphate => Amylose. alpha-Maltose 1-phosphate + Amylose(n) <=> Orthophosphate + Amylose(n+2) (R09994, EC 2.4.99.16). Catalysed by starch synthase (maltosyl-transferring): SHK19_07925.
Cellobiose => D-Glucose. Cellobiose + H2O <=> 2 D-Glucose (R00306, EC 3.2.1.21). Catalysed by beta-glucosidase: SHK19_18275, SHK19_21230.
Cellulose => Cellodextrin. Cellulose + H2O <=> Cellulose + Cellodextrin (R11307, EC 3.2.1.4). Catalysed by endoglucanase: SHK19_11820.
Cellodextrin => Cellobiose + D-Glucose. Cellodextrin + (n-2) H2O <=> (n-2) D-Glucose + Cellobiose (R02887, EC 3.2.1.21). Catalysed by beta-glucosidase: SHK19_18275, SHK19_21230.
Cellodextrin <=> Cellobiose (R11308, EC 3.2.1.4). Catalysed by endoglucanase: SHK19_11820.
Starch <=> Dextrin + Maltose (R02112, EC 3.2.1.1). Catalysed by maltose alpha-D-glucosyltransferase / alpha-amylase: treS (SHK19_07920).
Maltose => D-Glucose. Maltose + H2O <=> 2 D-Glucose (R00028, EC 3.2.1.20). Catalysed by alpha-glucosidase: SHK19_20060.
Maltose <=> alpha,alpha-Trehalose (R01557, EC 5.4.99.16). Catalysed by maltose alpha-D-glucosyltransferase / alpha-amylase: treS.
Maltose => D-Glucose + Amylose. Amylose + n D-Glucose <=> n Maltose (R05196, EC 2.4.1.25). Catalysed by 4-alpha-glucanotransferase: malQ.
Maltose => alpha-Maltose 1-phosphate. ATP + Maltose <=> ADP + alpha-Maltose 1-phosphate (R09945, EC 2.7.1.175). Catalysed by maltokinase: SHK19_03475, SHK19_07915.
Maltodextrin => Maltose. Maltodextrin + H2O <=> Maltose (R11262, EC 3.2.1.1). Catalysed by maltose alpha-D-glucosyltransferase / alpha-amylase: treS.
Sucrose => D-Glucose + D-Fructose. Sucrose + H2O <=> D-Fructose + D-Glucose (R00801, EC 3.2.1.20). Catalysed by alpha-glucosidase: SHK19_20060.
beta-D-Glucoside => D-Glucose. beta-D-Glucoside + H2O <=> D-Glucose + ROH (R03527, EC 3.2.1.21). Catalysed by beta-glucosidase: SHK19_18275, SHK19_21230.

The pathway described above: Starch and sucrose metabolism - Nocardioides bizhenqiangii
KEGG pathway nbi00500
Class: Metabolism > Carbohydrate metabolism
